A KEGG organism pathway
Organism: Mycovorax composti (Prokaryotes > Bacteria > Bacteroidota > Mycovorax)
Derived from the reference map by orthology, which does not show that the pathway is active here.
Only part of this genome's gene assignments is listed here.

## Genes
  PIECOFPK_01476: IS1595 family transposase ISSsu9 [K00287; EC 1.5.1.3]
  metH_2 (PIECOFPK_00897): (GenBank) Methionine synthase [K00548; EC 2.1.1.13]
  thyA (PIECOFPK_01475): (GenBank) Thymidylate synthase [K00560; EC 2.1.1.45]
  glyA (PIECOFPK_02424): (GenBank) Serine hydroxymethyltransferase [K00600; EC 2.1.2.1]

The pathway described above: Folate transport and metabolism - Mycovorax composti
KEGG pathway cbam04981
Class: Organismal Systems > Digestive system
